One subsystem of AGORA2 Flavonifractor plautii ERR1022420, a genome-scale metabolic model of Flavonifractor plautii ERR1022420, version 2.01: 13 reactions and 20 genes.

1. DCMP Deaminase, EC 3.5.4.12
   dCMP + H2O + H+ ⇌ dUMP + Ammonium  (cytosol)
   Genes: ERR1022420.contigs.RAST.CDS.7246 or ERR1022420.contigs.RAST.CDS.2166

2. 5-Nucleotidase (dUMP), EC 3.1.3.5, 3.1.3.89
   dUMP + H2O → Deoxyuridine + phosphate  (cytosol)
   Genes: ERR1022420.contigs.RAST.CDS.911 or ERR1022420.contigs.RAST.CDS.5372 or ERR1022420.contigs.RAST.CDS.1068 or ERR1022420.contigs.RAST.CDS.7364 or ERR1022420.contigs.RAST.CDS.2596

3. Dihydropyrimidinase (5, 6-Dihydrouracil), EC 3.5.2.2
   5,6-dihydrouracil + H2O → N-carbamoyl-beta-alaninate + H+  (cytosol)
   Genes: ERR1022420.contigs.RAST.CDS.5617 or ERR1022420.contigs.RAST.CDS.738

4. Dihydropyrimidinase (Dihydrothymine), EC 3.5.2.2
   5,6-dihydrothymine + H2O → 3-Ureidoisobutyrate + H+  (cytosol)
   Genes: ERR1022420.contigs.RAST.CDS.738 or ERR1022420.contigs.RAST.CDS.5617

5. DUTP Diphosphatase, EC 3.6.1.-, 3.6.1.23, 3.6.1.9
   dUTP + H2O → dUMP + H+ + Diphosphate  (cytosol)
   Genes: ERR1022420.contigs.RAST.CDS.2100 or ERR1022420.contigs.RAST.CDS.7890

6. 5-Nucleotidase (dCMP), EC 3.1.3.5, 3.1.3.89
   dCMP + H2O → Deoxycytidine + phosphate  (cytosol)
   Genes: ERR1022420.contigs.RAST.CDS.5372 or ERR1022420.contigs.RAST.CDS.911 or ERR1022420.contigs.RAST.CDS.1068 or ERR1022420.contigs.RAST.CDS.7364 or ERR1022420.contigs.RAST.CDS.2596

7. Deoxycytidine Deaminase, EC 3.5.4.5
   Deoxycytidine + H2O + H+ → Deoxyuridine + Ammonium  (cytosol)
   Genes: ERR1022420.contigs.RAST.CDS.6879 or ERR1022420.contigs.RAST.CDS.4829 or ERR1022420.contigs.RAST.CDS.2037

8. 5-Nucleotidase (CMP), EC 3.1.3.5, 3.1.3.91
   CMP + H2O → Cytidine + phosphate  (cytosol)
   Genes: ERR1022420.contigs.RAST.CDS.2596 or ERR1022420.contigs.RAST.CDS.7364 or ERR1022420.contigs.RAST.CDS.1068 or ERR1022420.contigs.RAST.CDS.911 or ERR1022420.contigs.RAST.CDS.5372

9. Cytidine Deaminase, EC 3.5.4.5
   Cytidine + H2O + H+ → Ammonium + Uridine  (cytosol)
   Genes: ERR1022420.contigs.RAST.CDS.6879 or ERR1022420.contigs.RAST.CDS.2037 or ERR1022420.contigs.RAST.CDS.4829

10. Pyrimidine-Nucleoside Phosphorylase (Uracil), EC 2.4.2.2, 2.4.2.3
   phosphate + Uridine ⇌ alpha-D-Ribose 1-phosphate + uracil  (cytosol)
   Genes: ERR1022420.contigs.RAST.CDS.2711 or ERR1022420.contigs.RAST.CDS.2700 or ERR1022420.contigs.RAST.CDS.7146

11. 5-Nucleotidase (dTMP), EC 3.1.3.35, 3.1.3.5, 3.1.3.89
   dTMP + H2O → phosphate + Thymidine  (cytosol)
   Genes: ERR1022420.contigs.RAST.CDS.5372 or ERR1022420.contigs.RAST.CDS.911 or ERR1022420.contigs.RAST.CDS.7364 or ERR1022420.contigs.RAST.CDS.2596 or ERR1022420.contigs.RAST.CDS.1068

12. P1,P4-Bis(5-nucleosyl)-tetraphosphate nucleotidohydrolase, EC 3.6.1.17
   H2O + P1,P4-Bis(5-uridyl) tetraphosphate; UppppU ⇌ 2 H+ + UMP + UTP  (cytosol)
   Genes: ERR1022420.contigs.RAST.CDS.1649 or ERR1022420.contigs.RAST.CDS.3721 or ERR1022420.contigs.RAST.CDS.3332

13. 5-Nucleotidase (UMP), EC 3.1.3.5
   H2O + UMP → phosphate + Uridine  (cytosol)
   Genes: ERR1022420.contigs.RAST.CDS.1068 or ERR1022420.contigs.RAST.CDS.7364 or ERR1022420.contigs.RAST.CDS.2596 or ERR1022420.contigs.RAST.CDS.5372 or ERR1022420.contigs.RAST.CDS.911

Genes: ERR1022420.contigs.RAST.CDS.6879, ERR1022420.contigs.RAST.CDS.2037, ERR1022420.contigs.RAST.CDS.4829, ERR1022420.contigs.RAST.CDS.7246, ERR1022420.contigs.RAST.CDS.2166, ERR1022420.contigs.RAST.CDS.5617, ERR1022420.contigs.RAST.CDS.738, ERR1022420.contigs.RAST.CDS.2100, ERR1022420.contigs.RAST.CDS.7890, ERR1022420.contigs.RAST.CDS.911, ERR1022420.contigs.RAST.CDS.5372, ERR1022420.contigs.RAST.CDS.1068, ERR1022420.contigs.RAST.CDS.7364, ERR1022420.contigs.RAST.CDS.2596, ERR1022420.contigs.RAST.CDS.2711, ERR1022420.contigs.RAST.CDS.2700, ERR1022420.contigs.RAST.CDS.7146, ERR1022420.contigs.RAST.CDS.1649, ERR1022420.contigs.RAST.CDS.3721, ERR1022420.contigs.RAST.CDS.3332

Subsystem: Pyrimidine catabolism